A KEGG organism pathway
Organism: Brevibacillus humidisoli (Prokaryotes > Bacteria > Bacilli > Brevibacillus)
The steps and any description are KEGG's general ones. This genome's genes are matched to them by orthology.

Reaction sequence 1:
Step 1: L-Aspartate => Iminoaspartate. L-Aspartate + Oxygen <=> Iminoaspartate + Hydrogen peroxide (R00481, EC 1.4.3.16). Catalysed by L-aspartate oxidase: LOK74_21540.
Step 2: Iminoaspartate => Quinolinate. Quinolinate + 2 H2O + Orthophosphate <=> Iminoaspartate + Glycerone phosphate (R04292, EC 2.5.1.72). Catalysed by quinolinate synthase: nadA (LOK74_21480).
Step 3: Quinolinate => Nicotinate D-ribonucleotide. Nicotinate D-ribonucleotide + Diphosphate + CO2 <=> Quinolinate + 5-Phospho-alpha-D-ribose 1-diphosphate (R03348, EC 2.4.2.19). Catalysed by nicotinate-nucleotide pyrophosphorylase (carboxylating): nadC (LOK74_21545).
Step 4: Nicotinate D-ribonucleotide <=> Deamino-NAD+. ATP + Nicotinate D-ribonucleotide <=> Diphosphate + Deamino-NAD+ (R03005, EC 2.7.7.18). Catalysed by nicotinate-nucleotide adenylyltransferase: LOK74_12450.
Step 5: Deamino-NAD+ => NAD+. ATP + Deamino-NAD+ + Ammonia <=> AMP + Diphosphate + NAD+ (R00189, EC 6.3.1.5). Catalysed by NAD+ synthase: nadE (LOK74_03745).

Further reactions:
* Methylitaconate <=> 2,3-Dimethylmaleate (R03070, EC 5.3.3.6). Catalysed by methylitaconate Delta-isomerase: LOK74_20065.
* Nicotinate D-ribonucleotide => Nicotinate D-ribonucleoside. Nicotinate D-ribonucleotide + H2O <=> Nicotinate D-ribonucleoside + Orthophosphate (R03346, EC 3.1.3.5). Catalysed by 5'/3'-nucleotidase: surE (LOK74_03940), surE (LOK74_12545); 5'-nucleotidase / UDP-sugar diphosphatase: LOK74_13395.
* Nicotinate D-ribonucleoside <=> Nicotinate. Nicotinate D-ribonucleoside + Orthophosphate <=> Nicotinate + alpha-D-Ribose 1-phosphate + H+ (R02295, EC 2.4.2.1). Catalysed by purine-nucleoside phosphorylase: LOK74_10400, LOK74_10405; purine-nucleoside phosphorylase: deoD (LOK74_06245).
* Nicotinamide D-ribonucleotide <=> NAD+. ATP + Nicotinamide D-ribonucleotide <=> Diphosphate + NAD+ (R00137, EC 2.7.7.18). Catalysed by nicotinate-nucleotide adenylyltransferase: LOK74_12450.
* NAD+ => NADP+. ATP + NAD+ <=> ADP + NADP+ (R00104, EC 2.7.1.23). Catalysed by NAD+ kinase: LOK74_01155, LOK74_10590.
* NAD+ => Nicotinamide. NAD+ + Histone N6-acetyl-L-lysine + H2O <=> Nicotinamide + Histone-L-lysine + O-Acetyl-ADP-ribose + H+ (R10633, EC 2.3.1.286). Catalysed by NAD-dependent protein deacetylase/lipoamidase: LOK74_14360.
* NAD+ => Nicotinamide. NAD+ + Protein N6-acetyl-L-lysine + H2O <=> Nicotinamide + Protein lysine + O-Acetyl-ADP-ribose + H+ (R10634, EC 2.3.1.286). Catalysed by NAD-dependent protein deacetylase/lipoamidase: LOK74_14360.
* Nicotinamide D-ribonucleotide => Nicotinamide-beta-riboside. Nicotinamide D-ribonucleotide + H2O <=> Nicotinamide-beta-riboside + Orthophosphate (R02323, EC 3.1.3.5). Catalysed by 5'/3'-nucleotidase: surE; 5'-nucleotidase / UDP-sugar diphosphatase: LOK74_13395.
* Nicotinamide-beta-riboside <=> Nicotinamide. Nicotinamide-beta-riboside + Orthophosphate <=> Nicotinamide + alpha-D-Ribose 1-phosphate (R02294, EC 2.4.2.1). Catalysed by purine-nucleoside phosphorylase: LOK74_10400, LOK74_10405; purine-nucleoside phosphorylase: deoD.

This pathway is Nicotinate and nicotinamide metabolism - Brevibacillus humidisoli.
KEGG pathway bhui00760
Class: Metabolism > Metabolism of cofactors and vitamins

Modules complete in this genome:
* NAD biosynthesis, aspartate => quinolinate => NAD (M00115)
